Organism: Flavobacterium crassostreae. Proteins placed by automatic annotation (unreviewed entries).

Sub-pathway: FMN from riboflavin (ATP route)
Step 1 of 1: riboflavin kinase (EC 2.7.1.26); FAD synthase (EC 2.7.7.2). Genes: LPBF_08105 (A0A1B9E0A8)
  riboflavin + ATP = FMN + ADP + H(+) [RHEA:14357]
  FMN + ATP + H(+) = FAD + diphosphate [RHEA:17237]

Pathway: FMN biosynthesis (cofactor biosynthesis) in Flavobacterium crassostreae.
